A KEGG organism pathway
Organism: Rhodococcus ruber (Prokaryotes > Bacteria > Actinomycetota > Rhodococcus)
Projected from a reference pathway through KEGG orthologs, so not all of it need apply to this organism.

Reactions:
* L-Methionine => S-Adenosyl-L-methionine. Orthophosphate + Diphosphate + S-Adenosyl-L-methionine <=> ATP + L-Methionine + H2O (R00177, EC 2.5.1.6). Catalysed by S-adenosylmethionine synthetase: CS378_02870.
* cis-beta-D-Glucosyl-2-hydroxycinnamate => cis-2-Hydroxycinnamate. cis-beta-D-Glucosyl-2-hydroxycinnamate + H2O <=> cis-2-Hydroxycinnamate + D-Glucose (R04998, EC 3.2.1.21). Catalysed by beta-glucosidase: CS378_04640.
* 3-Dehydroshikimate => 3,5-Dehydroshikimate. 3-Dehydroshikimate + NADP+ <=> 3,5-Dehydroshikimate + NADPH + H+ (R12885, EC 1.1.1.25). Catalysed by shikimate dehydrogenase: CS378_24970.

Compounds on the reference map, across all species:
S-Adenosyl-L-methionine; Acetyl-CoA; Oxaloacetate; L-Aspartate; L-Methionine; Phosphoenolpyruvate; L-Tryptophan; L-Phenylalanine; L-Tyrosine; Malonyl-CoA; Anthranilate; Agmatine; p-Coumaroyl-CoA; Chorismate; Prephenate; Caffeoyl-CoA; Geranylgeranyl diphosphate; Feruloyl-CoA; trans-Cinnamate; trans,trans-Farnesyl diphosphate; Indole; Shikimate; Coniferyl alcohol; Squalene; Bergaptol; Xanthotoxol; (S)-2,3-Epoxysqualene; 1-O-Galloyl-beta-D-glucose; 3-(2-Hydroxyphenyl)propanoate; Gallate; Scopolin; Bergapten; Scopoletin; trans-2-Hydroxycinnamate; Xanthotoxin; Isopimpinellin; Dihydrocoumarin; 3-Dehydroshikimate; 5-Hydroxyxanthotoxin; Indoleglycerol phosphate; p-Coumaroylagmatine; Pentagalloylglucose; DIMBOA-glucoside; trans-beta-D-Glucosyl-2-hydroxycinnamate; Nicotianamine; (+)-Pinoresinol; cis-2-Hydroxycinnamate; cis-beta-D-Glucosyl-2-hydroxycinnamate; Coumarin; Zeaxanthin; Dronabinol; Cannabidiol; Gramine; Hordatine A; Hordatine B; Crocetin; Crocin; beta-Amyrin; Echinocystic acid; Ginsenoside Rg1; Quillaic acid; Angelicin; Esculetin; Fraxetin; Marmesin; Psoralen; Scoparone; Umbelliferone; Deoxypodophyllotoxin; Dihydroanhydropodorhizol; Lariciresinol; Matairesinol; Cannabidiolic acid; Podophyllotoxin; 3-Hydroxyindolin-2-one; Indolin-2-one; 2'-Deoxymugineic acid; 3''-Deamino-3''-oxonicotianamine; Mugineic acid; 3-Epihydroxymugineic acid; 3-Epihydroxy-2'-deoxymugineic acid; HBOA; DIBOA; DIBOA-glucoside; Picrocrocin; Safranal; Oleanolic acid; trans-Crocetin (beta-D-glucosyl) (beta-D-gentibiosyl) ester; TRIBOA-glucoside; Isoscopoletin; Osthenol; Demethylsuberosin; Secoisolariciresinol; Feruloylagmatine; (+)-Columbianetin; Crocetin dialdehyde; (3S)-3-Hydroxycyclocitral; Dammarenediol-II; beta-D-Glucosyl crocetin; Bis(beta-D-glucosyl) crocetin; beta-D-Gentiobiosyl crocetin; Cannabigerolate; 3,5,7-Trioxododecanoyl-CoA; 2,4-Dihydroxy-6-pentylbenzoate; (-)-Lariciresinol; (-)-Pinoresinol; (+)-Secoisolariciresinol; Ginsenoside Rb1; Protopanaxadiol; Protopanaxatriol; Ginsenoside Rd; Ginsenoside Rg3; Ginsenoside F2; Ginsenoside F1; beta-Citraurin; Bursehernin; (-)-5'-Demethylyatein; Pluviatolide; 6-Hydroxyferuloyl-CoA; 3-(Aminomethyl)indole; (1H-Indol-3-yl)-N-methylmethanamine; Delta9-Tetrahydrocannabinolate; Sideretin; 2,4-Dihydroxycinnamoyl-CoA; Ginsenoside C-K; (20S)-Ginsenoside Rh2; Ginsenoside Rh1; Bergamottin; Epoxybergamottin; 6',7'-Dihydroxybergamottin; 3,5-Dehydroshikimate; 5,8-Dihydroxypsoralen; 8-Hydroxybergapten; 6,7,8-Trihydroxycoumarin; Quillaic acid 3-O-beta-D-glucuronide; Quillaic acid 3-O-beta-D-galactosyl-1,2-beta-D-glucuronide; Quillaic acid 3-O-beta-D-xylosyl-1,3-(beta-D-galactosyl-1,2)-beta-D-glucuronide; Quillaic acid 3-O-alpha-L-rhamnosyl-1,3-(beta-D-galactosyl-1,2)-beta-D-glucuronide; Quillaic acid 3-O-beta-D-xylosyl-1,3-(beta-D-galactosyl-1,2)-beta-D-glucuronide-28-O-beta-D-fucoside; Quillaic acid 3-O-alpha-L-rhamnosyl-1,3-(beta-D-galactosyl-1,2)-beta-D-glucuronide-28-O-beta-D-fucoside; Quillaic acid 3-O-beta-D-xylosyl-1,3-(beta-D-galactosyl-1,2)-beta-D-glucuronide-28-O-alpha-L-rhamnosyl-1,2-beta-D-fucoside; Quillaic acid 3-O-alpha-L-rhamnosyl-1,3-(beta-D-galactosyl-1,2)-beta-D-glucuronide-28-O-alpha-L-rhamnosyl-1,2-beta-D-fucoside; Quillaic acid 3-O-beta-D-xylosyl-1,3-(beta-D-galactosyl-1,2)-beta-D-glucuronide-28-O-beta-D-xylosyl-1,4-alpha-L-rhamnosyl-1,2-beta-D-fucoside; Quillaic acid 3-O-alpha-L-rhamnosyl-1,3-(beta-D-galactosyl-1,2)-beta-D-glucuronide-28-O-beta-D-xylosyl-1,4-alpha-L-rhamnosyl-1,2-beta-D-fucoside; Quillaic acid 3-O-beta-D-xylosyl-1,3-(beta-D-galactosyl-1,2)-beta-D-glucuronide-28-O-beta-D-xylosyl-1,3-beta-D-xylosyl-1,4-alpha-L-rhamnosyl-1,2-beta-D-fucoside; Quillaic acid 3-O-alpha-L-rhamnosyl-1,3-(beta-D-galactosyl-1,2)-beta-D-glucuronide-28-O-beta-D-xylosyl-1,3-beta-D-xylosyl-1,4-alpha-L-rhamnosyl-1,2-beta-D-fucoside; Quillaic acid 3-O-beta-D-xylosyl-1,3-(beta-D-galactosyl-1,2)-beta-D-glucuronide-28-O-beta-D-apiosyl-1,3-beta-D-xylosyl-1,4-alpha-L-rhamnosyl-1,2-beta-D-fucoside; Quillaic acid 3-O-alpha-L-rhamnosyl-1,3-(beta-D-galactosyl-1,2)-beta-D-glucuronide-28-O-beta-D-apiosyl-1,3-beta-D-xylosyl-1,4-alpha-L-rhamnosyl-1,2-beta-D-fucoside; Quillaic acid 3-O-beta-D-xylosyl-1,3-(beta-D-galactosyl-1,2)-beta-D-glucuronide 28-O-beta-D-apiosyl-1,3-beta-D-xylosyl-1,4-(beta-D-glucosyl-1,3)-alpha-L-rhamnosyl-1,2-(alpha-L-rhamnosyl-1,3)-4-O-acetyl-beta-D-fucoside

This pathway is Biosynthesis of various plant secondary metabolites - Rhodococcus ruber.
KEGG pathway rrz00999
Class: Metabolism > Biosynthesis of other secondary metabolites

Related pathways:
* Glycolysis / Gluconeogenesis; Citrate cycle (TCA cycle); Cysteine and methionine metabolism; Phenylalanine, tyrosine and tryptophan biosynthesis; Terpenoid backbone biosynthesis
